One subsystem of AGORA2 Bacillus megaterium WSH 002, a genome-scale metabolic model of Bacillus megaterium WSH 002, version 2.01: 22 reactions and 18 genes.

1. Carbamoyl-Phosphate Synthase (Glutamine-Hydrolysing), EC 6.3.5.5
   2 ATP + L-glutamine + Water + Bicarbonate → 2 ADP + Carbamoyl phosphate + L-glutamate + 2 proton + hydrogenphosphate  (cytosol)
   Genes: 1006007.3.1024_4.peg or 1006007.3.1025_1.peg or 1006007.3.4658_1.peg or 1006007.3.4659_4.peg
   Rhea 18636; KEGG R00575; MetaNetX MNXR96485

2. aspartate carbamoyltransferase, EC 2.1.3.2
   L-aspartate + Carbamoyl phosphate → N-Carbamoyl-L-aspartate + proton + hydrogenphosphate  (cytosol)
   Genes: 1006007.3.1022_5.peg
   Rhea 20016; KEGG R01397; MetaNetX MNXR96080

3. Dihydroorotase, EC 3.5.2.3
   (S)-dihydroorotate + Water ⇌ N-Carbamoyl-L-aspartate + proton  (cytosol)
   Genes: 1006007.3.1023_6.peg or 1006007.3.4924_6.peg
   Rhea 24299; KEGG R01993; MetaNetX MNXR97428

4. CTP Synthase (Glutamine), EC 6.3.4.2
   ATP + L-glutamine + Water + UTP → ADP + CTP + L-glutamate + 2 proton + hydrogenphosphate  (cytosol)
   Genes: 1006007.3.103_19.peg
   Rhea 26429; KEGG R00573; MetaNetX MNXR96945

5. Fumarate dependent DHORD, EC 1.3.98.1
   (S)-dihydroorotate + Fumarate → Orotate + Succinate  (cytosol)
   Genes: 1006007.3.1026_8.peg or 1006007.3.1027_9.peg

6. Orotidine-5-phosphate pyrophosphate phosphoribosyltransferase, EC 2.4.2.10
   Orotate + 5-Phospho-alpha-D-ribose 1-diphosphate → Orotidine 5-phosphate + Diphosphate  (cytosol)
   Genes: 1006007.3.1029_13.peg
   MetaNetX MNXR69599

7. Orotidine-5-Phosphate Decarboxylase, EC 4.1.1.23
   proton + Orotidine 5-phosphate → Carbon dioxide + UMP  (cytosol)
   Genes: 1006007.3.1028_14.peg
   Rhea 11599; KEGG R00965; MetaNetX MNXR102190

8. Uridine Kinase (ATP:Uridine), EC 2.7.1.213, 2.7.1.48
   ATP + Uridine → ADP + proton + UMP  (cytosol)
   Genes: BMWSH_RS03375
   KEGG R00964; MetaNetX MNXR105162

9. cytidine kinase (dCTP:Cytidine), EC 2.7.1.48
   Cytidine + dCTP → CMP + dCDP + proton  (cytosol)
   Genes: BMWSH_RS03375
   MetaNetX MNXR73903

10. cytidine kinase (dUTP:Cytidine), EC 2.7.1.48
   Cytidine + dUTP → CMP + dUDP + proton  (cytosol)
   Genes: BMWSH_RS03375
   MetaNetX MNXR73904

11. cytidine kinase (dATP:Cytidine), EC 2.7.1.48
   Cytidine + dATP → CMP + dADP + proton  (cytosol)
   Genes: BMWSH_RS03375
   MetaNetX MNXR59265

12. cytidine kinase (dGTP:Cytidine), EC 2.7.1.48
   Cytidine + dGTP → CMP + dGDP + proton  (cytosol)
   Genes: BMWSH_RS03375
   MetaNetX MNXR73843

13. cytidine kinase (dTTP:Cytidine), EC 2.7.1.48
   Cytidine + dTTP → CMP + dTDP + proton  (cytosol)
   Genes: BMWSH_RS03375
   MetaNetX MNXR73844

14. uridine kinase (GTP:Uridine), EC 2.7.1.48
   GTP + Uridine → GDP + proton + UMP  (cytosol)
   Genes: BMWSH_RS03375
   KEGG R00968; MetaNetX MNXR105163

15. uridine kinase (ITP:Uridine), EC 2.7.1.48
   ITP(3-) + Uridine → proton + IDP(3-) + UMP  (cytosol)
   Genes: BMWSH_RS03375
   KEGG R00970; MetaNetX MNXR105164

16. uridine kinase (UTP:Uridine), EC 2.7.1.48
   Uridine + UTP → proton + UDP + UMP  (cytosol)
   Genes: BMWSH_RS03375
   MetaNetX MNXR73712

17. uridine kinase (dCTP:Uridine), EC 2.7.1.48
   dCTP + Uridine → dCDP + proton + UMP  (cytosol)
   Genes: BMWSH_RS03375
   MetaNetX MNXR73895

18. uridine kinase (dUTP:Uridine), EC 2.7.1.48
   dUTP + Uridine → dUDP + proton + UMP  (cytosol)
   Genes: BMWSH_RS03375
   MetaNetX MNXR73896

19. uridine kinase (dATP:Uridine), EC 2.7.1.48
   dATP + Uridine → dADP + proton + UMP  (cytosol)
   Genes: BMWSH_RS03375
   MetaNetX MNXR59266

20. uridine kinase (dGTP:Uridine), EC 2.7.1.48
   dGTP + Uridine → dGDP + proton + UMP  (cytosol)
   Genes: BMWSH_RS03375
   MetaNetX MNXR73814

21. uridine kinase (dTTP:Uridine), EC 2.7.1.48
   dTTP + Uridine → dTDP + proton + UMP  (cytosol)
   Genes: BMWSH_RS03375
   MetaNetX MNXR73845

22. yUMP synthetase, EC 4.2.1.70
   alpha-D-Ribose 5-phosphate + uracil ⇌ Water + Pseudouridine 5-phosphate  (cytosol)
   Genes: (BMWSH_RS24465 and BMWSH_RS05605) or (unknown gene and BMWSH_RS02195 and BMWSH_RS04490 and BMWSH_RS05045 and unknown genes
   MetaNetX MNXR70083

Subsystem: Pyrimidine synthesis